# Protein modification > phosphorylation > CMGC protein kinase superfamily > CK-II protein kinase heterodimer > catalytic subunit alpha

Organism: Marchantia polymorpha
Source: MapMan bin assignment (PLAZA 5.0)

Genes assigned to this bin (1):
- Mapoly0081s0083

Identifier: 18.4.3.9.1
Parent bin: Protein modification > phosphorylation > CMGC protein kinase superfamily > CK-II protein kinase heterodimer
